Valine, leucine, and isoleucine metabolism in Thermodesulfobacterium hydrogeniphilum DSM 14290
Subsystem of EMBL GEMs Thermodesulfobacterium hydrogeniphilum DSM 14290, a genome-scale metabolic model of Thermodesulfobacterium hydrogeniphilum DSM 14290. It holds 14 reactions and 11 genes.
The model file names no subsystems; reactions are grouped by the subsystem or pathway that their identifiers have in BiGG, VMH, KEGG or MetaCyc, so a group may be only a fragment of its pathway.

1. 2-aceto-2-hydroxybutanoate synthase (ACHBS), EC 2.2.1.6
   2-Oxobutanoate + H+ + Pyruvate → (S)-2-Aceto-2-hydroxybutanoate + CO2  (cytosol)
   Genes: (WP_038055207.1 and WP_038055209.1) or (WP_038055209.1 and WP_038057405.1)

2. Ketol-acid reductoisomerase (2-Acetolactate) (KARA2), EC 1.1.1.86
   (S)-2-Aceto-2-hydroxybutanoate + H+ + NADPH ⇌ (R)-2,3-Dihydroxy-3-methylpentanoate + NADP+  (cytosol)
   Genes: WP_038056214.1

3. Dihydroxy-acid dehydratase (2,3-dihydroxy-3-methylpentanoate) (DHAD2), EC 4.2.1.9
   (R)-2,3-Dihydroxy-3-methylpentanoate → (S)-3-Methyl-2-oxopentanoate + H2O  (cytosol)
   Genes: WP_038057822.1

4. Isoleucine transaminase (ILETA), EC 2.6.1.42
   2-Oxoglutarate + L-Isoleucine ⇌ (S)-3-Methyl-2-oxopentanoate + L-Glutamate  (cytosol)
   Genes: WP_038056780.1

5. Leucine transaminase (LEUTA), EC 2.6.1.67
   2-Oxoglutarate + L-Leucine ⇌ 4-Methyl-2-oxopentanoate + L-Glutamate  (cytosol)
   Genes: WP_038056780.1

6. Valine transaminase (VALTA), EC 2.6.1.6
   2-Oxoglutarate + L-Valine ⇌ 3-Methyl-2-oxobutanoate + L-Glutamate  (cytosol)
   Genes: WP_038056780.1

7. 2-isopropylmalate synthase (IPPS), EC 2.3.3.13
   3-Methyl-2-oxobutanoate + Acetyl-CoA + H2O → 3-Carboxy-3-hydroxy-4-methylpentanoate + CoA + H+  (cytosol)
   Genes: WP_038057034.1 or WP_038057587.1

8. 2-isopropylmalate hydratase (IPPMIb), EC 4.2.1.33
   2-Isopropylmaleate + H2O ⇌ 3-Carboxy-3-hydroxy-4-methylpentanoate  (cytosol)
   Genes: WP_038056083.1 and WP_038056085.1

9. Acetolactate synthase (ACLS), EC 2.2.1.6
   H+ + 2 Pyruvate → (S)-2-Acetolactate + CO2  (cytosol)
   Genes: (WP_038055207.1 and WP_038055209.1) or (WP_038055209.1 and WP_038057405.1)

10. Ketol-acid reductoisomerase (2,3-dihydroxy-3-methylbutanoate) (KARA1), EC 1.1.1.86
   (R)-2,3-Dihydroxy-3-methylbutanoate + NADP+ ⇌ (S)-2-Acetolactate + H+ + NADPH  (cytosol)
   Genes: WP_038056214.1

11. Dihydroxy-acid dehydratase (2,3-dihydroxy-3-methylbutanoate) (DHAD1), EC 4.2.1.9
   (R)-2,3-Dihydroxy-3-methylbutanoate → 3-Methyl-2-oxobutanoate + H2O  (cytosol)
   Genes: WP_038057822.1

12. 3-isopropylmalate dehydrogenase (IPMD), EC 1.1.1.85
   3-Carboxy-2-hydroxy-4-methylpentanoate + NAD+ → 3-Carboxy-4-methyl-2-oxopentanoate + H+ + NADH  (cytosol)
   Genes: WP_038058100.1

13. 2-Oxo-4-methyl-3-carboxypentanoate decarboxylation (OMCDC), EC 1.1.1.85
   3-Carboxy-4-methyl-2-oxopentanoate + H+ → 4-Methyl-2-oxopentanoate + CO2  (cytosol)
   Genes: none (spontaneous)

14. 3-isopropylmalate dehydratase (IPPMIa), EC 4.2.1.33
   3-Carboxy-2-hydroxy-4-methylpentanoate ⇌ 2-Isopropylmaleate + H2O  (cytosol)
   Genes: WP_038056083.1 and WP_038056085.1